Pathway: Autoimmune thyroid disease - Desmodus rotundus (common vampire bat)
KEGG pathway dro05320
Organism: Desmodus rotundus (common vampire bat) (Eukaryotes > Animals > Mammals > Chiroptera)
The steps and any description are KEGG's general ones. This genome's genes are matched to them by orthology.
Class: Human Diseases > Immune disease

[Interactions and regulation (reference wiring, genes placed by orthology)]
* CD80/CD86 activates CD28.
* FASLG activates FAS.
* CD40LG activates CD40.
* CD86 activates CD28.

[Genes]
* TPO (112298003): LOW QUALITY PROTEIN: thyroid peroxidase [K00431; EC 1.11.1.8]
* 112296490: granzyme B-like [K01353; EC 3.4.21.79]
* 112296591: granzyme H-like [K01353; EC 3.4.21.79]
* CD40 (112304112): tumor necrosis factor receptor superfamily member 5 [K03160]
* CD40LG (112307303): CD40 ligand isoform X1 [K03161]
* TSHR (112311491): thyrotropin receptor [K04249]
* FASLG (112297049): tumor necrosis factor ligand superfamily member 6 [K04389]
* FAS (112307358): tumor necrosis factor receptor superfamily member 6 [K04390]
* TSHB (112314072): thyrotropin subunit beta [K05251]
* CD80 (112320475): T-lymphocyte activation antigen CD80 [K05412]
* CD86 (112320646): T-lymphocyte activation antigen CD86 [K05413]
* 112297048: interferon alpha [K05414]
* 112302798: interferon alpha [K05414]
* 112302800: interferon alpha [K05414]
* IL5 (112318060): LOW QUALITY PROTEIN: interleukin-5 [K05428]
* IL2 (112312503): interleukin-2 [K05429]
* IL4 (112318159): interleukin-4 [K05430]
* IL10 (112315005): interleukin-10 [K05443]
* CD28 (112307972): T-cell-specific surface glycoprotein CD28 [K06470]
* CTLA4 (112307993): cytotoxic T-lymphocyte protein 4 isoform X1 [K06538]
* 112297492: RLA class I histocompatibility antigen, alpha chain 11/11-like [K06751]
* 112302342: patr class I histocompatibility antigen, A-126 alpha chain-like [K06751]
* 112302447: H-2 class I histocompatibility antigen, Q9 alpha chain-like [K06751]
* 112302469: patr class I histocompatibility antigen, A-126 alpha chain-like [K06751]
* 112313872: patr class I histocompatibility antigen, alpha chain E-like [K06751]
* 112313873: patr class I histocompatibility antigen, A-2 alpha chain-like [K06751]
* 112313875: patr class I histocompatibility antigen, A-126 alpha chain-like [K06751]
* 112313876: patr class I histocompatibility antigen, B-1 alpha chain-like [K06751]
* 112313879: LOW QUALITY PROTEIN: HLA class I histocompatibility antigen, B-39 alpha chain-like [K06751]
* 112313880: HLA class I histocompatibility antigen, B-15 alpha chain-like [K06751]
* 112314045: HLA class I histocompatibility antigen, A-36 alpha chain-like isoform X1 [K06751]
* 112314059: saoe class I histocompatibility antigen, A alpha chain-like isoform X1 [K06751]
* 112314061: patr class I histocompatibility antigen, A-126 alpha chain-like isoform X1 [K06751]
* 112314062: HLA class I histocompatibility antigen, B-48 alpha chain-like [K06751]
* 112314063: patr class I histocompatibility antigen, A-126 alpha chain-like [K06751]
* 112314064: patr class I histocompatibility antigen, A-126 alpha chain-like [K06751]
* 112302159: DLA class II histocompatibility antigen, DR-1 beta chain-like [K06752]
* 112302160: SLA class II histocompatibility antigen, DQ haplotype D alpha chain-like [K06752]
* 112302240: HLA class II histocompatibility antigen, DM beta chain isoform X1 [K06752]
* 112302328: HLA class II histocompatibility antigen, DR alpha chain [K06752]
* 112302354: HLA class II histocompatibility antigen, DM alpha chain [K06752]
* PRF1 (112305296): perforin-1 [K07818]
* CGA (112297422): glycoprotein hormones alpha chain [K08522]
* TG (112315449): thyroglobulin [K10809]
